Pathway: Bacterial chemotaxis - Brevibacillus formosus
KEGG pathway bfm02030
Organism: Brevibacillus formosus (Prokaryotes > Bacteria > Bacilli > Brevibacillus)
The steps and any description are KEGG's general ones. This genome's genes are matched to them by orthology.
Class: Cellular Processes > Cell motility

Interactions and regulation (reference wiring, genes placed by orthology)
- Key: -> activation, -| inhibition, => induced expression, =| repressed expression, --- binding, -+- dissociation, ..> indirect effect, -/- lost interaction, ... state change.
- BP422_12685 [cheA] -> BP422_12735 [cheY] group (BP422_12735 [cheY], BP422_20485 [cheY], BP422_24085 [cheY], BP422_28430 [cheY]); BP422_12690 [cheB] (phosphorylation)
- BP422_12690 [cheB] -> BP422_00270 [mcp] group (BP422_00270 [mcp], BP422_00780 [mcp], BP422_01140 [mcp], BP422_06100 [mcp], BP422_17405 [mcp], BP422_17485 [mcp], BP422_19035 [mcp], BP422_20150 [mcp], BP422_23445 [mcp], BP422_23520 [mcp], BP422_23780 [mcp], BP422_24890 [mcp], BP422_27030 [mcp], BP422_27645 [mcp], BP422_29650 [mcp]) (demethylation, inhibition)
- BP422_00270 [mcp] group -> the complex of BP422_12680 [cheW]/BP422_15880 [cheW] + BP422_12685 [cheA]
- BP422_12735 [cheY] group ..> the complex of BP422_12740 [fliN] + BP422_12745 [fliM] + BP422_12795 [fliG]
- BP422_12735 [cheY] group -+- BP422_12675 [cheC]
- BP422_12675 [cheC] --- BP422_12670 [cheD]
- BP422_12670 [cheD] -> BP422_00270 [mcp] group
- the complex of BP422_12740 [fliN] + BP422_12745 [fliM] + BP422_12795 [fliG] ..> the complex of BP422_22600 [motA]/BP422_29680 [motA] + BP422_22595 [motB]/BP422_29685 [motB]
- BP422_07560 [cheR] -> BP422_00270 [mcp] group (methylation, inhibition)
- BP422_03630 [cheX] -| BP422_12735 [cheY] group (dephosphorylation)
- BP422_12740 [fliN] -| BP422_12735 [cheY] group (dephosphorylation)
- D-Ribose -> BP422_28855 [rbsB]
- D-Galactose -> BP422_28860 [mglB]

Genes
- BP422_00270: chemotaxis protein [K03406]
- BP422_00780: chemotaxis protein [K03406]
- BP422_01140: chemotaxis protein [K03406]
- BP422_06100: methyl-accepting chemotaxis protein [K03406]
- BP422_17405: chemotaxis protein [K03406]
- BP422_17485: chemotaxis protein [K03406]
- BP422_19035: chemotaxis protein [K03406]
- BP422_20150: chemotaxis protein [K03406]
- BP422_23445: chemotaxis protein [K03406]
- BP422_23520: chemotaxis protein [K03406]
- BP422_23780: chemotaxis protein [K03406]
- BP422_24890: hypothetical protein [K03406]
- BP422_27030: chemotaxis protein [K03406]
- BP422_27645: chemotaxis protein [K03406]
- BP422_29650: chemotaxis protein [K03406]
- BP422_28855: ABC transporter substrate-binding protein [K10439]
- BP422_28860: methyl-galactoside ABC transporter substrate-binding protein [K10540]
- BP422_12685: chemotaxis protein CheA [K03407; EC 2.7.13.3]
- BP422_12680: chemotaxis protein CheW [K03408]
- BP422_15880: chemotaxis protein CheW [K03408]
- BP422_12735: two-component system response regulator [K03413]
- BP422_20485: response regulator [K03413]
- BP422_24085: two-component system response regulator [K03413]
- BP422_28430: two-component system response regulator [K03413]
- BP422_12675: CheY-P-specific phosphatase CheC [K03410]
- BP422_03630: chemotaxis protein CheX [K03409]
- BP422_12690: chemotaxis response regulator protein-glutamate methylesterase [K03412; EC 3.1.1.61, 3.5.1.44]
- BP422_12670: chemotaxis protein CheD [K03411; EC 3.5.1.44]
- BP422_07560: chemotaxis protein CheR [K00575; EC 2.1.1.80]
- BP422_12795: flagellar motor switch protein FliG [K02410]
- BP422_12745: flagellar motor switch protein FliM [K02416]
- BP422_12740: flagellar motor switch phosphatase FliY [K02417]
- BP422_22600: chemotaxis protein [K02556]
- BP422_29680: flagellar motor protein MotA [K02556]
- BP422_22595: chemotaxis protein [K02557]
- BP422_29685: flagellar motor protein MotB [K02557]
